NPC1L1: predicted functional interactions
Reactome functional interaction network. Organism: Homo sapiens.

- NPC1L1 has a predicted functional interaction (classifier score) with ABCG5 (0.89), ABCG8 (0.89).